A KEGG organism pathway
Organism: Lactobacillus johnsonii DPC 6026 (Prokaryotes > Bacteria > Bacilli > Lactobacillus)
Genes are placed on KEGG's reference pathway by orthology. The organism may not use every step.

Reaction sequence 1
1. Acetyl-CoA <=> Acetyl phosphate. Acetyl-CoA + Orthophosphate <=> CoA + Acetyl phosphate (R00230, EC 2.3.1.8). Catalysed by phosphate acetyltransferase: LJP_1268c.
2. Acetyl phosphate <=> Acetate. ATP + Acetate <=> ADP + Acetyl phosphate (R00315, EC 2.7.2.1). Catalysed by acetate kinase: LJP_0471, LJP_1241c.

Name of this pathway: Taurine and hypotaurine metabolism - Lactobacillus johnsonii DPC 6026
KEGG pathway ljh00430
Class: Metabolism > Metabolism of other amino acids

Modules complete in this genome
  Phosphate acetyltransferase-acetate kinase pathway, acetyl-CoA => acetate (M00579)
